# Selenocompound metabolism - Phreatobacter cathodiphilus
KEGG pathway phr00450
Organism: Phreatobacter cathodiphilus (Prokaryotes > Bacteria > Alphaproteobacteria > Phreatobacter)
The steps and any description are KEGG's general ones. This genome's genes are matched to them by orthology.
Class: Metabolism > Metabolism of other amino acids

Reactions:
* L-Selenocysteine => L-Alanine + Hydrogen selenide. L-Selenocysteine + Reduced acceptor <=> Hydrogen selenide + L-Alanine + Acceptor (R03599, EC 4.4.1.16). Catalysed by cysteine desulfurase / selenocysteine lyase: C6569_08970.
* Selenate => Adenylyl selenate. ATP + Selenate <=> Diphosphate + Adenylyl selenate (R04929, EC 2.7.7.4). Catalysed by bifunctional enzyme CysN/CysC: cysC (C6569_10860); sulfate adenylyltransferase subunit 2: C6569_10855.
* L-Selenocysteine => L-Selenocystathionine. O-Phosphorylhomoserine + L-Selenocysteine <=> L-Selenocystathionine + Orthophosphate (R04944, EC 2.5.1.48). Catalysed by cystathionine gamma-synthase: C6569_20720.
* L-Selenocystathionine => Selenohomocysteine. L-Selenocystathionine + H2O <=> Selenohomocysteine + Ammonia + Pyruvate (R04941, EC 4.4.1.13). Catalysed by cysteine-S-conjugate beta-lyase: metC (C6569_08355); cysteine-S-conjugate beta-lyase: C6569_04385.
* Selenohomocysteine => L-Selenomethionine. Selenohomocysteine + 5-Methyltetrahydropteroyltri-L-glutamate <=> L-Selenomethionine + Tetrahydropteroyltri-L-glutamate (R09365, EC 2.1.1.13). Catalysed by 5-methyltetrahydrofolate--homocysteine methyltransferase: C6569_11100, C6569_11110.
* L-Selenomethionine => Selenomethionyl-tRNA(Met). ATP + L-Selenomethionine + tRNA(Met) <=> AMP + Diphosphate + Selenomethionyl-tRNA(Met) (R04773, EC 6.1.1.10). Catalysed by methionyl-tRNA synthetase: C6569_07570.
* L-Selenocysteine => L-Selenocystathionine. O-Succinyl-L-homoserine + L-Selenocysteine <=> L-Selenocystathionine + Succinate (R04946, EC 2.5.1.48). Catalysed by cystathionine gamma-synthase: C6569_20720.
* Selenite => Hydrogen selenide. Hydrogen selenide + 3 NADP+ + 3 H2O <=> Selenite + 3 NADPH + 5 H+ (R03596, EC 1.8.1.9). Catalysed by thioredoxin reductase (NADPH): trxB (C6569_06865).
* Methylselenic acid => Methaneselenol. 2 NADPH + 2 H+ + Methylselenic acid <=> 2 NADP+ + 2 H2O + Methaneselenol (R09372, EC 1.8.1.9). Catalysed by thioredoxin reductase (NADPH): trxB.
